Organism: Asticcacaulis biprosthecium C19. Proteins placed by automatic annotation (unreviewed entries).

Sub-pathway: L-valine from pyruvate
Step 1 of 4: acetolactate synthase (EC 2.2.1.6). Genes: ilvB (ABI_27830, F4QMC7)
  2 pyruvate + H(+) = (2S)-2-acetolactate + CO2 [RHEA:25249]
Step 2 of 4: ketol-acid reductoisomerase (NADP(+)) (EC 1.1.1.86); ketol-acid reductoisomerase [NAD(P)(+)] (EC 1.1.1.383). Genes: ilvC (ABI_16430, F4QJU7)
  (2R)-2,3-dihydroxy-3-methylbutanoate + NADP(+) = (2S)-2-acetolactate + NADPH + H(+) [RHEA:22068]
Step 2 of 4: ketol-acid reductoisomerase (NADP(+)) (EC 1.1.1.86); ketol-acid reductoisomerase [NAD(P)(+)] (EC 1.1.1.383). Genes: ilvC (ABI_27820, F4QMC6)
  (2R)-2,3-dihydroxy-3-methylbutanoate + NADP(+) = (2S)-2-acetolactate + NADPH + H(+) [RHEA:22068]
  (2R,3R)-2,3-dihydroxy-3-methylpentanoate + NADP(+) = (S)-2-ethyl-2-hydroxy-3-oxobutanoate + NADPH + H(+) [RHEA:13493]
Step 3 of 4: dihydroxy-acid dehydratase (EC 4.2.1.9). Genes: ilvD (ABI_27790, F4QMC3)
  (2R)-2,3-dihydroxy-3-methylbutanoate = 3-methyl-2-oxobutanoate + H2O [RHEA:24809]
  (2R,3R)-2,3-dihydroxy-3-methylpentanoate = (S)-3-methyl-2-oxopentanoate + H2O [RHEA:27694]
Step 4 of 4: branched-chain-amino-acid transaminase (EC 2.6.1.42). Genes: ilvE (ABI_27860, F4QMD0)
  L-isoleucine + 2-oxoglutarate = (S)-3-methyl-2-oxopentanoate + L-glutamate [RHEA:24801]
  L-valine + 2-oxoglutarate = 3-methyl-2-oxobutanoate + L-glutamate [RHEA:24813]
  L-leucine + 2-oxoglutarate = 4-methyl-2-oxopentanoate + L-glutamate [RHEA:18321]

Pathway: L-valine biosynthesis (amino-acid biosynthesis) in Asticcacaulis biprosthecium C19.
